Siroheme biosynthesis in Paenibacillus donghaensis

Class: Porphyrin-containing compound metabolism. Proteins placed by automatic annotation (unreviewed entries).

Sub-pathway: sirohydrochlorin from precorrin-2
Step 1 of 1: precorrin-2 dehydrogenase (EC 1.3.1.76). Genes: B9T62_25190 (A0A2Z2KKC2)
  precorrin-2 + NAD(+) = sirohydrochlorin + NADH + 2 H(+) [RHEA:15613]
